A KEGG organism pathway
Organism: Methylorubrum sp. GM97 (Prokaryotes > Bacteria > Alphaproteobacteria > Methylorubrum)
Projected from a reference pathway through KEGG orthologs, so not all of it need apply to this organism.
Only part of this genome's gene assignments is listed here.

## Reaction sequence 1 (genes listed for only part of it)
1) Propanoyl-CoA => (S)-Methylmalonyl-CoA. ATP + Propanoyl-CoA + HCO3- <=> ADP + Orthophosphate + (S)-Methylmalonyl-CoA (R01859, EC 6.4.1.3). Catalysed by propionyl-CoA carboxylase alpha subunit: pccA (MSPGM_29580); propionyl-CoA carboxylase beta subunit: MSPGM_02440.
2) (S)-Methylmalonyl-CoA <=> (R)-Methylmalonyl-CoA. Reaction R02765.
3) (R)-Methylmalonyl-CoA <=> Succinyl-CoA (R00833, EC 5.4.99.2). Catalysed by methylmalonyl-CoA mutase: mutA_1 (MSPGM_23710), mutA_2 (MSPGM_49180).

## Further reactions
  Propenoyl-CoA <=> 3-Hydroxypropionyl-CoA. 3-Hydroxypropionyl-CoA <=> Propenoyl-CoA + H2O (R03045, EC 4.2.1.17). Catalysed by 3-hydroxyacyl-CoA dehydrogenase / enoyl-CoA hydratase / 3-hydroxybutyryl-CoA epimerase: fadB_1 (MSPGM_32020).
  (Z)-But-2-ene-1,2,3-tricarboxylate <=> (2S,3R)-3-Hydroxybutane-1,2,3-tricarboxylate. (2S,3R)-3-Hydroxybutane-1,2,3-tricarboxylate <=> (Z)-But-2-ene-1,2,3-tricarboxylate + H2O (R04425, EC 4.2.1.99). Catalysed by aconitate hydratase A / 2-methylisocitrate dehydratase: acnA (MSPGM_25870).
  Propanoyl phosphate <=> Propanoyl-CoA. Propanoyl-CoA + Orthophosphate <=> Propanoyl phosphate + CoA (R00921, EC 2.3.1.8). Catalysed by phosphate acetyltransferase: MSPGM_00730.
  Enzyme N6-(dihydrolipoyl)lysine => Enzyme N6-(lipoyl)lysine. Enzyme N6-(dihydrolipoyl)lysine + NAD+ <=> Enzyme N6-(lipoyl)lysine + NADH + H+ (R07618, EC 1.8.1.4). Catalysed by dihydrolipoyl dehydrogenase: lpdA (MSPGM_15810), MSPGM_40800.
  Propanoate <=> Propanoyl phosphate. ATP + Propanoate <=> ADP + Propanoyl phosphate (R01353, EC 2.7.2.1). Catalysed by acetate kinase: ackA_1 (MSPGM_00740), ackA_2 (MSPGM_04540), MSPGM_09940.
  Acetyl-CoA => Malonyl-CoA. ATP + Acetyl-CoA + HCO3- <=> ADP + Orthophosphate + Malonyl-CoA (R00742, EC 6.4.1.2). Catalysed by acetyl-CoA carboxylase carboxyl transferase subunit beta: accD (MSPGM_45610); acetyl-CoA carboxylase biotin carboxyl carrier protein: accB (MSPGM_09440).
  Succinate <=> Succinyl-CoA. ATP + Succinate + CoA <=> ADP + Orthophosphate + Succinyl-CoA (R00405, EC 6.2.1.5). Catalysed by succinyl-CoA synthetase alpha subunit: sucD (MSPGM_15780); succinyl-CoA synthetase beta subunit: sucC_1 (MSPGM_15770).

Name of this pathway: Propanoate metabolism - Methylorubrum sp. GM97
KEGG pathway metq00640
Class: Metabolism > Carbohydrate metabolism
